Cell Envelope Biosynthesis in Xanthomonas phaseoli pv. manihotis str. CIO151
Subsystem of Xam_rpfCGH_CSM_DEGs_workspace (davidoctaviobotero/Xpm_metabolic_model), a genome-scale metabolic model of Xanthomonas phaseoli pv. manihotis str. CIO151. It holds 23 reactions and 22 genes.
The model file names no subsystems; reactions are grouped by the subsystem or pathway that their identifiers have in BiGG, VMH, KEGG or MetaCyc, so a group may be only a fragment of its pathway.

1. D-alanine-D-alanine ligase (reversible) (ALAALAr), EC 6.3.2.4
   ATP C10H12N5O13P3 + 2 D-Alanine → H+ + ADP C10H12N5O10P2 + Phosphate + D-Alanyl-D-alanine  (cytosol)
   Genes: unknown gene

2. UDP-N-acetylmuramoyl-L-alanyl-D-glutamyl-meso-2,6-diaminopimeloyl-D-alanyl-D-alanine synthetase (UGMDDS), EC 6.3.2.10
   ATP C10H12N5O13P3 + D-Alanyl-D-alanine + UDP-N-acetylmuramoyl-L-alanyl-D-gamma-glutamyl-meso-2,6-diaminopimelate → H+ + ADP C10H12N5O10P2 + Phosphate + UDP-N-acetylmuramoyl-L-alanyl-D-glutamyl-meso-2,6-diaminopimeloyl-D-alanyl-D-alanine  (cytosol)
   Genes: 1185660.4.peg.818

3. Phospho-N-acetylmuramoyl-pentapeptide-transferase (meso-2,6-diaminopimelate) (PAPPT3), EC 2.7.8.13
   Undecaprenyl phosphate + UDP-N-acetylmuramoyl-L-alanyl-D-glutamyl-meso-2,6-diaminopimeloyl-D-alanyl-D-alanine ⇌ UMP C9H11N2O9P + Undecaprenyl-diphospho-N-acetylmuramoyl-L-alanyl-D-glutamyl-meso-2,6-diaminopimeloyl-D-alanyl-D-alanine  (cytosol)
   Genes: 1185660.4.peg.819

4. UDP-N-acetylglucosamine-N-acetylmuramyl-(pentapeptide)pyrophosphoryl-undecaprenol N-acetylglucosamine transferase (UAGPT3), EC 2.4.1.227
   H+ + UDP C9H11N2O12P2 + Undecaprenyl-diphospho-N-acetylmuramoyl-(N-acetylglucosamine)-L-ala-D-glu-meso-2,6-diaminopimeloyl-D-ala-D-ala ⇌ Undecaprenyl-diphospho-N-acetylmuramoyl-L-alanyl-D-glutamyl-meso-2,6-diaminopimeloyl-D-alanyl-D-alanine + UDP-N-acetyl-D-glucosamine  (cytosol)
   Genes: 1185660.4.peg.820

5. UDP-N-acetylglucosamine 1-carboxyvinyltransferase (UAGCVT), EC 2.5.1.7
   Phosphate + UDP-N-acetyl-3-O-(1-carboxyvinyl)-D-glucosamine ⇌ Phosphoenolpyruvate + UDP-N-acetyl-D-glucosamine  (cytosol)
   Genes: 1185660.4.peg.2692

6. UDP-N-acetylglucosamine diphosphorylase (UAGDP), EC 2.7.7.23
   Diphosphate + UDP-N-acetyl-D-glucosamine ⇌ H+ + UTP C9H11N2O15P3 + N-Acetyl-D-glucosamine 1-phosphate  (cytosol)
   Genes: 1185660.4.peg.3717 and 1185660.4.peg.3717

7. UTP-glucose-1-phosphate uridylyltransferase (irreversible) (GALUi), EC 2.7.7.64, 2.7.7.9
   Diphosphate + UDPglucose ⇌ H+ + UTP C9H11N2O15P3 + D-Glucose 1-phosphate  (cytosol)
   Genes: 1185660.4.peg.2398

8. Glucose-1-phosphate thymidylyltransferase (G1PTT), EC 2.7.7.24
   Diphosphate + DTDPglucose ⇌ H+ + DTTP C10H13N2O14P3 + D-Glucose 1-phosphate  (cytosol)
   Genes: 1185660.4.peg.3421

9. Fatty-acid-CoA thioesterase (hexadecanoate) (FACOAE160), EC 3.1.2.2, 3.1.2.22
   H+ + Coenzyme A + Hexadecanoate (n-C16:0) ⇌ H2O + Palmitoyl-CoA (n-C16:0CoA)  (cytosol)
   Genes: 1185660.4.peg.2982

10. Fatty-acid-CoA thioesterase (octadecanoate) (FACOAE180), EC 3.1.2.2
   H+ + Coenzyme A + Octadecanoate (n-C18:0) ⇌ H2O + Stearoyl-CoA (n-C18:0CoA)  (cytosol)
   Genes: 1185660.4.peg.2982

11. Glutamate racemase (GLUR), EC 5.1.1.3
   D-Glutamate ⇌ L-Glutamate  (cytosol)
   Genes: 1185660.4.peg.659

12. Glutamine-fructose-6-phosphate transaminase (GF6PTA), EC 2.6.1.16
   L-Glutamate + D-Glucosamine 6-phosphate ⇌ L-Glutamine + D-Fructose 6-phosphate  (cytosol)
   Genes: 1185660.4.peg.3708

13. Mannose-1-phosphate guanylyltransferase (GDP) (MAN1PT2), EC 2.7.7.22
   H+ + GDP C10H12N5O11P2 + D-Mannose 1-phosphate ⇌ Phosphate + GDP-D-mannose  (cytosol)
   Genes: 1185660.4.peg.3417 or 1185660.4.peg.3417

14. Phosphoglucosamine mutase (PGAMT), EC 5.4.2.10
   D-Glucosamine 6-phosphate ⇌ D-Glucosamine 1-phosphate  (cytosol)
   Genes: 1185660.4.peg.2619

15. Glucosamine-1-phosphate N-acetyltransferase (G1PACT), EC 2.3.1.157, 2.3.1.4
   Acetyl-CoA + D-Glucosamine 1-phosphate → H+ + Coenzyme A + N-Acetyl-D-glucosamine 1-phosphate  (cytosol)
   Genes: 1185660.4.peg.3717 and 1185660.4.peg.3717

16. DTDP-4-dehydrorhamnose 3,5-epimerase (TDPDRE), EC 5.1.3.13
   DTDP-4-dehydro-6-deoxy-L-mannose ⇌ DTDP-4-dehydro-6-deoxy-D-glucose  (cytosol)
   Genes: 1185660.4.peg.3420

17. DTDP-4-dehydrorhamnose reductase (TDPDRR), EC 1.1.1.133
   H+ + Nicotinamide adenine dinucleotide phosphate - reduced + DTDP-4-dehydro-6-deoxy-L-mannose ⇌ Nicotinamide adenine dinucleotide phosphate + DTDP-L-rhamnose  (cytosol)
   Genes: 1185660.4.peg.3419 or 1185660.4.peg.3419

18. DTDPglucose 4,6-dehydratase (TDPGDH), EC 4.2.1.46
   DTDPglucose → H2O + DTDP-4-dehydro-6-deoxy-D-glucose  (cytosol)
   Genes: 1185660.4.peg.3422 or 1185660.4.peg.3784

19. UDP-N-acetylenolpyruvoylglucosamine reductase (UAPGR), EC 1.3.1.98
   H+ + Nicotinamide adenine dinucleotide phosphate - reduced + UDP-N-acetyl-3-O-(1-carboxyvinyl)-D-glucosamine ⇌ Nicotinamide adenine dinucleotide phosphate + UDP-N-acetylmuramate  (cytosol)
   Genes: 1185660.4.peg.1848

20. UDP-N-acetylmuramoyl-L-alanine synthetase (UAMAS), EC 6.3.2.8
   ATP C10H12N5O13P3 + L-Alanine + UDP-N-acetylmuramate → H+ + ADP C10H12N5O10P2 + Phosphate + UDP-N-acetylmuramoyl-L-alanine  (cytosol)
   Genes: 1185660.4.peg.821

21. UDP-N-acetylmuramoyl-L-alanyl-D-glutamate synthetase (UAMAGS), EC 6.3.2.9
   ATP C10H12N5O13P3 + D-Glutamate + UDP-N-acetylmuramoyl-L-alanine → H+ + ADP C10H12N5O10P2 + Phosphate + UDP-N-acetylmuramoyl-L-alanyl-D-glutamate  (cytosol)
   Genes: 1185660.4.peg.3119

22. UDP-N-acetylmuramoyl-L-alanyl-D-glutamyl-meso-2,6-diaminopimelate synthetase (UAAGDS), EC 6.3.2.13
   ATP C10H12N5O13P3 + Meso-2,6-Diaminoheptanedioate + UDP-N-acetylmuramoyl-L-alanyl-D-glutamate → H+ + ADP C10H12N5O10P2 + Phosphate + UDP-N-acetylmuramoyl-L-alanyl-D-gamma-glutamyl-meso-2,6-diaminopimelate  (cytosol)
   Genes: 1185660.4.peg.817

23. UDPglucose 6-dehydrogenase (UDPGD), EC 1.1.1.22
   3 H+ + 2 Nicotinamide adenine dinucleotide - reduced + UDP-D-glucuronate ⇌ 2 Nicotinamide adenine dinucleotide + H2O + UDPglucose  (cytosol)
   Genes: 1185660.4.peg.3418 or 1185660.4.peg.1406